Protein homeostasis > proteolysis > cysteine-type peptidase activities > C2-class calcium-activated protease (Phytocalpain)
Manihot esculenta, MapMan bin assignment (MapMan store resource 540)

Identifier: 19.4.1.2
Parent bin: Protein homeostasis > proteolysis > cysteine-type peptidase activities

Genes assigned to this bin (1):
- LOC110611830 (calpain-type cysteine protease DEK1)
